A KEGG organism pathway
Organism: Sordaria macrospora (Eukaryotes > Fungi > Ascomycetes > Sordariomycetes)
Genes are placed on KEGG's reference pathway by orthology. The organism may not use every step.

Reaction sequence 1:
Step 1: L-Glutamate => gamma-L-Glutamyl-L-cysteine. ATP + L-Glutamate + L-Cysteine <=> ADP + Orthophosphate + gamma-L-Glutamyl-L-cysteine (R00894, EC 6.3.2.2). Catalysed by glutamate---cysteine ligase catalytic subunit: SMAC_03225; glutamate---cysteine ligase regulatory subunit: SMAC_06511.
Step 2: gamma-L-Glutamyl-L-cysteine => Glutathione. ATP + gamma-L-Glutamyl-L-cysteine + Glycine <=> ADP + Orthophosphate + Glutathione (R00497, EC 6.3.2.3). Catalysed by glutathione synthase: SMAC_05364.

Further reactions:
  5-Oxoproline => L-Glutamate. ATP + 5-Oxoproline + 2 H2O <=> ADP + Orthophosphate + L-Glutamate (R00251, EC 3.5.2.9). Catalysed by 5-oxoprolinase (ATP-hydrolysing): SMAC_03136.
  NADPH + Glutathione disulfide => NADP+ + Glutathione. 2 Glutathione + NADP+ <=> Glutathione disulfide + NADPH + H+ (R00115, EC 1.8.1.7). Catalysed by glutathione reductase (NADPH): SMAC_04094.
  Glutathione => Cys-Gly + L-Glutamate. Glutathione + H2O <=> Cys-Gly + L-Glutamate (R00494, EC 3.4.19.13). Catalysed by gamma-glutamyltranspeptidase / glutathione hydrolase: SMAC_04456, SMAC_02443.
  Cys-Gly => Glycine + L-Cysteine. Cys-Gly + H2O <=> L-Cysteine + Glycine (R00899, EC 3.4.13.-). Catalysed by Cys-Gly metallodipeptidase DUG1: SMAC_06937.
  Glutathione + L-Amino acid => (5-L-Glutamyl)-L-amino acid + Cys-Gly. Glutathione + L-Amino acid <=> Cys-Gly + (5-L-Glutamyl)-L-amino acid (R01262, EC 2.3.2.2). Catalysed by gamma-glutamyltranspeptidase / glutathione hydrolase: SMAC_04456, SMAC_02443.
  RX + Glutathione => R-S-Glutathione. RX + Glutathione <=> Halide + R-S-Glutathione (R03522, EC 2.5.1.18). Catalysed by glutathione S-transferase: SMAC_04477, SMAC_09020, SMAC_04010, SMAC_01241, SMAC_02072.
  R-S-Glutathione => R-S-Cysteinylglycine + L-Glutamate. R-S-Glutathione + H2O <=> R-S-Cysteinylglycine + L-Glutamate (R03916, EC 2.3.2.2). Catalysed by gamma-glutamyltranspeptidase / glutathione hydrolase: SMAC_04456, SMAC_02443.
  R-S-Cysteinylglycine => S-Substituted L-cysteine + Glycine. R-S-Cysteinylglycine + H2O <=> S-Substituted L-cysteine + Glycine (R04951, EC 3.4.13.-). Catalysed by Cys-Gly metallodipeptidase DUG1: SMAC_06937.
  Glutathione <=> Cys-Gly + 5-Oxoproline (R11861, EC 4.3.2.7). Catalysed by glutathione-specific gamma-glutamylcyclotransferase: SMAC_04281.
  Glutathione => Glutathione disulfide. 2 Glutathione + ROOH <=> Glutathione disulfide + H2O + ROH (R12578, EC 1.11.1.27). Catalysed by glutaredoxin/glutathione-dependent peroxiredoxin: SMAC_07435.
  Tryparedoxin => Tryparedoxin disulfide. 2'-Deoxyribonucleoside diphosphate + Tryparedoxin disulfide + H2O <=> Ribonucleoside diphosphate + Tryparedoxin (R08363, EC 1.17.4.1). Catalysed by ribonucleoside-diphosphate reductase subunit M1: putative_un24 (SMAC_07771); ribonucleoside-diphosphate reductase subunit M2: SMAC_02161.
  Trypanothione => Trypanothione disulfide. 2'-Deoxyribonucleoside diphosphate + Trypanothione disulfide + H2O <=> Ribonucleoside diphosphate + Trypanothione (R08364, EC 1.17.4.1). Catalysed by ribonucleoside-diphosphate reductase subunit M1: putative_un24; ribonucleoside-diphosphate reductase subunit M2: SMAC_02161.
  NADP+ => NADPH. Isocitrate + NADP+ <=> 2-Oxoglutarate + CO2 + NADPH + H+ (R00267, EC 1.1.1.42). Catalysed by isocitrate dehydrogenase: SMAC_06282.
  NADP+ => NADPH. 6-Phospho-D-gluconate + NADP+ <=> D-Ribulose 5-phosphate + CO2 + NADPH + H+ (R01528, EC 1.1.1.44). Catalysed by 6-phosphogluconate dehydrogenase: SMAC_01516, SMAC_02832.
  NADP+ => NADPH. beta-D-Glucose 6-phosphate + NADP+ <=> D-Glucono-1,5-lactone 6-phosphate + NADPH + H+ (R02736, EC 1.1.1.363, 1.1.1.49). Catalysed by glucose-6-phosphate 1-dehydrogenase: SMAC_04606.
  L-Ornithine => Putrescine. L-Ornithine <=> Putrescine + CO2 (R00670, EC 4.1.1.17). Catalysed by ornithine decarboxylase: SMAC_03967.
  Putrescine => Spermidine. S-Adenosylmethioninamine + Putrescine <=> 5'-Methylthioadenosine + Spermidine (R01920, EC 2.5.1.16). Catalysed by spermidine synthase: SMAC_06606.
  Cadaverine => Aminopropylcadaverine. S-Adenosylmethioninamine + Cadaverine <=> 5'-Methylthioadenosine + Aminopropylcadaverine (R08359, EC 2.5.1.16). Catalysed by spermidine synthase: SMAC_06606.

The pathway described above: Glutathione metabolism - Sordaria macrospora
KEGG pathway smp00480
Class: Metabolism > Metabolism of other amino acids

Modules complete in this genome:
  Glutathione biosynthesis, glutamate => glutathione (M00118)
